MPPED1
Organism: Homo sapiens
Evidence: text mining, prediction, high-throughput screens or automatic expansion of pathway diagrams; not curated as such by hand
Identifier: O15442
Protein name: Metallophosphoesterase domain-containing protein 1

Text-mined or predicted regulation:
Transcription factors without a cited paper, each regulates transcription of MPPED1: CEBPA, CTCF, EGR1, ESR1, FOS, FOXA1, HNF4A, MITF, STAT1, TFAP2C [PAZAR, DoRothEA confidence D]